DUMP biosynthesis in Luteimonas aestuarii

Class: Pyrimidine metabolism. Proteins placed by automatic annotation (unreviewed entries).

Sub-pathway: dUMP from dCTP (dUTP route)
Step 1 of 2: dCTP deaminase (EC 3.5.4.13). Genes: dcd (E2F46_00805, A0A4V3AMY3)
  dCTP + H2O + H(+) = dUTP + NH4(+) [RHEA:22680]
Step 2 of 2: dUTP diphosphatase (EC 3.6.1.23). Genes: dut (E2F46_12355, A0A4R5TKQ6)
  dUTP + H2O = dUMP + diphosphate + H(+) [RHEA:10248]
